Protein biosynthesis > organelle machinery > plastidial ribosome > small ribosomal subunit proteome > component psRPS20
Elaeis guineensis, MapMan bin assignment (PLAZA 5.0)

Identifier: 17.7.2.2.20
Parent bin: Protein biosynthesis > organelle machinery > plastidial ribosome > small ribosomal subunit proteome

Genes assigned to this bin (1):
- p5.00_sc00166_p0032
